Organism: Virgibacillus necropolis. Proteins placed by automatic annotation (unreviewed entries).

Sub-pathway: (S)-3-hydroxy-3-methylglutaryl-CoA from (R)-mevalonate
Step 1 of 1: hydroxymethylglutaryl-CoA reductase (EC 1.1.1.88). Genes: CFK40_00660 (A0A221M7M1), CFK40_05840 (A0A221MA83)
  (R)-mevalonate + 2 NAD(+) + CoA = (3S)-3-hydroxy-3-methylglutaryl-CoA + 2 NADH + 2 H(+) [RHEA:14833]

Pathway: (R)-mevalonate degradation (metabolic intermediate metabolism) in Virgibacillus necropolis.
